Organism: Mycoplasmopsis agalactiae PG2. Proteins placed by automatic annotation (unreviewed entries).

Sub-pathway: AMP from ADP
Step 1 of 1: adenylate kinase (EC 2.7.4.3). Genes: adk (MAG5250, A5IYW4)
  AMP + ATP = 2 ADP [RHEA:12973]

Pathway: AMP biosynthesis via salvage pathway (purine metabolism) in Mycoplasmopsis agalactiae PG2.
